Amino acid metabolism > biosynthesis > shikimate family > shikimate pathway
Panicum hallii, MapMan bin assignment (PLAZA 5.0)

Identifier: 4.1.5.1
Parent bin: Amino acid metabolism > biosynthesis > shikimate family
Child terms with annotated genes: Amino acid metabolism > biosynthesis > shikimate family > shikimate pathway > 3-deoxy-D-arabino-heptulosonate 7-phosphate (DAHP) synthase (4); Amino acid metabolism > biosynthesis > shikimate family > shikimate pathway > 3-dehydroquinate synthase (1); Amino acid metabolism > biosynthesis > shikimate family > shikimate pathway > 3-dehydroquinate dehydratase and shikimate dehydrogenase (3); Amino acid metabolism > biosynthesis > shikimate family > shikimate pathway > shikimate kinase (4); Amino acid metabolism > biosynthesis > shikimate family > shikimate pathway > 5-enolpyruvyl-shikimate 3-phosphate (EPSP) synthase (1); Amino acid metabolism > biosynthesis > shikimate family > shikimate pathway > chorismate synthase (1)

Amino acid metabolism > biosynthesis > shikimate family > shikimate pathway > 3-deoxy-D-arabino-heptulosonate 7-phosphate (DAHP) synthase (4):
- Pahal.2G451300
- Pahal.6G242700
- Pahal.9G381000
- Pahal.9G443400

Amino acid metabolism > biosynthesis > shikimate family > shikimate pathway > 3-dehydroquinate synthase (1):
Pahal.2G347700

Amino acid metabolism > biosynthesis > shikimate family > shikimate pathway > 3-dehydroquinate dehydratase and shikimate dehydrogenase (3):
Pahal.3G450700, Pahal.3G450800, Pahal.5G374900

Amino acid metabolism > biosynthesis > shikimate family > shikimate pathway > shikimate kinase (4):
Pahal.1G396600, Pahal.3G466600, Pahal.4G262500, Pahal.7G309100

Amino acid metabolism > biosynthesis > shikimate family > shikimate pathway > 5-enolpyruvyl-shikimate 3-phosphate (EPSP) synthase (1):
- Pahal.4G337500

Amino acid metabolism > biosynthesis > shikimate family > shikimate pathway > chorismate synthase (1):
Pahal.9G528100
